Organism: Talaromyces amestolkiae. Proteins placed by automatic annotation (unreviewed entries).

Sub-pathway: alpha-D-mannose 1-phosphate from D-fructose 6-phosphate
Step 1 of 2: mannose-6-phosphate isomerase (EC 5.3.1.8). Genes: BHQ10_002133 (A0A364KRI5), BHQ10_007492 (A0A364L6M8)
  D-mannose 6-phosphate = D-fructose 6-phosphate [RHEA:12356]
Step 2 of 2: phosphomannomutase (EC 5.4.2.8). Genes: BHQ10_006311 (A0A364L3B6)
  alpha-D-mannose 1-phosphate = D-mannose 6-phosphate [RHEA:11140]

Sub-pathway: GDP-alpha-D-mannose from alpha-D-mannose 1-phosphate (GTP route)
Step 1 of 1: mannose-1-phosphate guanylyltransferase (EC 2.7.7.13). Genes: BHQ10_001736 (A0A364KQ89)
  alpha-D-mannose 1-phosphate + GTP + H(+) = GDP-alpha-D-mannose + diphosphate [RHEA:15229]

Pathway: GDP-alpha-D-mannose biosynthesis (nucleotide-sugar biosynthesis) in Talaromyces amestolkiae.
